# Citrate cycle (TCA cycle) - Candidatus Paraluminiphilus aquimaris
KEGG pathway paqm00020
Organism: Candidatus Paraluminiphilus aquimaris (Prokaryotes > Bacteria > other Gammaproteobacteria > Paraluminiphilus)
The steps and any description are KEGG's general ones. This genome's genes are matched to them by orthology.
Class: Metabolism > Carbohydrate metabolism

The citrate cycle (TCA cycle, Krebs cycle) is an important aerobic pathway for the final steps of the oxidation of carbohydrates and fatty acids. The cycle starts with acetyl-CoA, the activated form of acetate, derived from glycolysis and pyruvate oxidation for carbohydrates and from beta oxidation of fatty acids. The two-carbon acetyl group in acetyl-CoA is transferred to the four-carbon compound of oxaloacetate to form the six-carbon compound of citrate. In a series of reactions two carbons in citrate are oxidized to CO2 and the reaction pathway supplies NADH for use in the oxidative phosphorylation and other metabolic processes. The pathway also supplies important precursor metabolites including 2-oxoglutarate. At the end of the cycle the remaining four-carbon part is transformed back to oxaloacetate. According to the genome sequence data, many organisms seem to lack genes for the full cycle, but contain genes for specific segments.

[Citrate cycle (TCA cycle, Krebs cycle) (module M00009, complete in this genome)]
1) Acetyl-CoA + Oxaloacetate <=> Citrate. Citrate + CoA <=> Acetyl-CoA + H2O + Oxaloacetate (R00351, EC 2.3.3.1). Catalysed by citrate synthase: gltA (E0F26_09745).
2) Citrate <=> Isocitrate. Citrate <=> cis-Aconitate + H2O (R01325, EC 4.2.1.3). Catalysed by aconitate hydratase 2 / 2-methylisocitrate dehydratase: acnB (E0F26_08390). Then: Isocitrate <=> cis-Aconitate + H2O (R01900, EC 4.2.1.3). Catalysed by aconitate hydratase 2 / 2-methylisocitrate dehydratase: acnB. Alternatively: Citrate <=> Isocitrate (R01324, EC 4.2.1.3). Catalysed by aconitate hydratase 2 / 2-methylisocitrate dehydratase: acnB.
3) Isocitrate => 2-Oxoglutarate. Isocitrate + NADP+ <=> Oxalosuccinate + NADPH + H+ (R01899, EC 1.1.1.42). Catalysed by isocitrate dehydrogenase: E0F26_01595, E0F26_08870. Then: Oxalosuccinate <=> 2-Oxoglutarate + CO2 (R00268, EC 1.1.1.42). Catalysed by isocitrate dehydrogenase: E0F26_01595, E0F26_08870. Alternatively: Isocitrate + NADP+ <=> 2-Oxoglutarate + CO2 + NADPH + H+ (R00267, EC 1.1.1.42). Catalysed by isocitrate dehydrogenase: E0F26_01595, E0F26_08870.
4) 2-Oxoglutarate + Enzyme N6-(lipoyl)lysine => [Dihydrolipoyllysine-residue succinyltransferase] S-succinyldihydrolipoyllysine. 2-Oxoglutarate + Thiamin diphosphate <=> 3-Carboxy-1-hydroxypropyl-ThPP + CO2 (R00621, EC 1.2.4.2). Catalysed by 2-oxoglutarate dehydrogenase E1 component: E0F26_09720. Then: 3-Carboxy-1-hydroxypropyl-ThPP + Enzyme N6-(lipoyl)lysine <=> [Dihydrolipoyllysine-residue succinyltransferase] S-succinyldihydrolipoyllysine + Thiamin diphosphate (R03316, EC 1.2.4.2). Catalysed by 2-oxoglutarate dehydrogenase E1 component: E0F26_09720. Alternatively: 2-Oxoglutarate + Enzyme N6-(lipoyl)lysine <=> [Dihydrolipoyllysine-residue succinyltransferase] S-succinyldihydrolipoyllysine + CO2 (R01700, EC 1.2.4.2). Catalysed by 2-oxoglutarate dehydrogenase E1 component: E0F26_09720.
5) [Dihydrolipoyllysine-residue succinyltransferase] S-succinyldihydrolipoyllysine <=> Succinyl-CoA + Enzyme N6-(dihydrolipoyl)lysine. Succinyl-CoA + Enzyme N6-(dihydrolipoyl)lysine <=> CoA + [Dihydrolipoyllysine-residue succinyltransferase] S-succinyldihydrolipoyllysine (R02570, EC 2.3.1.61). Catalysed by 2-oxoglutarate dehydrogenase E2 component (dihydrolipoamide succinyltransferase): odhB (E0F26_09715).
6) Enzyme N6-(dihydrolipoyl)lysine <=> Enzyme N6-(lipoyl)lysine. Enzyme N6-(dihydrolipoyl)lysine + NAD+ <=> Enzyme N6-(lipoyl)lysine + NADH + H+ (R07618, EC 1.8.1.4). Catalysed by dihydrolipoyl dehydrogenase: lpdA (E0F26_09710).
7) Succinyl-CoA <=> Succinate. ATP + Succinate + CoA <=> ADP + Orthophosphate + Succinyl-CoA (R00405, EC 6.2.1.5). Catalysed by succinyl-CoA synthetase alpha subunit: sucD (E0F26_09700); succinyl-CoA synthetase beta subunit: E0F26_09705.
8) Succinate <=> Fumarate. Quinone + Succinate <=> Hydroquinone + Fumarate (R02164, EC 1.3.5.1). Catalysed by succinate dehydrogenase flavoprotein subunit: E0F26_09730; succinate dehydrogenase iron-sulfur subunit: E0F26_09725; succinate dehydrogenase cytochrome b subunit: sdhC (E0F26_09740); succinate dehydrogenase membrane anchor subunit: sdhD (E0F26_09735).
9) Fumarate <=> (S)-Malate. (S)-Malate <=> Fumarate + H2O (R01082, EC 4.2.1.2). Catalysed by fumarate hydratase, class I: E0F26_05635.
10) (S)-Malate <=> Oxaloacetate. (S)-Malate + NAD+ <=> Oxaloacetate + NADH + H+ (R00342, EC 1.1.1.37). Catalysed by malate dehydrogenase: E0F26_09865.

[Pyruvate oxidation, pyruvate => acetyl-CoA (module M00307, complete in this genome)]
1) Pyruvate + Thiamin diphosphate => 2-(alpha-Hydroxyethyl)thiamine diphosphate. Pyruvate + Thiamin diphosphate <=> 2-(alpha-Hydroxyethyl)thiamine diphosphate + CO2 (R00014, EC 1.2.4.1). Catalysed by pyruvate dehydrogenase E1 component: aceE (E0F26_05525).
2) 2-(alpha-Hydroxyethyl)thiamine diphosphate + Enzyme N6-(lipoyl)lysine <=> [Dihydrolipoyllysine-residue acetyltransferase] S-acetyldihydrolipoyllysine + Thiamin diphosphate (R03270, EC 1.2.4.1). Catalysed by pyruvate dehydrogenase E1 component: aceE.
3) [Dihydrolipoyllysine-residue acetyltransferase] S-acetyldihydrolipoyllysine <=> Acetyl-CoA + Enzyme N6-(dihydrolipoyl)lysine. Acetyl-CoA + Enzyme N6-(dihydrolipoyl)lysine <=> CoA + [Dihydrolipoyllysine-residue acetyltransferase] S-acetyldihydrolipoyllysine (R02569, EC 2.3.1.12). Catalysed by pyruvate dehydrogenase E2 component (dihydrolipoyllysine-residue acetyltransferase): aceF (E0F26_05530).
  Alternative to steps 1-3: Pyruvate => Acetyl-CoA. Pyruvate + CoA + NAD+ <=> Acetyl-CoA + CO2 + NADH + H+ (R00209, EC 1.2.1.104). Catalysed by pyruvate dehydrogenase E1 component: aceE; dihydrolipoyl dehydrogenase: lpdA; pyruvate dehydrogenase E2 component (dihydrolipoyllysine-residue acetyltransferase): aceF.
4) Enzyme N6-(dihydrolipoyl)lysine <=> Enzyme N6-(lipoyl)lysine. Reaction R07618 (lpdA), as in step 6 of module M00009.

[Further reactions]
  Oxaloacetate => Phosphoenolpyruvate. ATP + Oxaloacetate <=> ADP + Phosphoenolpyruvate + CO2 (R00341, EC 4.1.1.49). Catalysed by phosphoenolpyruvate carboxykinase (ATP): E0F26_00760.

[Compounds on the reference map, across all species]
Pyruvate; Acetyl-CoA; 2-Oxoglutarate; Oxaloacetate; Succinate; Thiamin diphosphate; Phosphoenolpyruvate; Succinyl-CoA; Fumarate; (S)-Malate; Citrate; Isocitrate; cis-Aconitate; 2-(alpha-Hydroxyethyl)thiamine diphosphate; Oxalosuccinate; 3-Carboxy-1-hydroxypropyl-ThPP; Enzyme N6-(lipoyl)lysine; Enzyme N6-(dihydrolipoyl)lysine; [Dihydrolipoyllysine-residue succinyltransferase] S-succinyldihydrolipoyllysine; [Dihydrolipoyllysine-residue acetyltransferase] S-acetyldihydrolipoyllysine

[Modules complete in this genome]
  Citrate cycle, first carbon oxidation, oxaloacetate => 2-oxoglutarate (M00010)
  Citrate cycle, second carbon oxidation, 2-oxoglutarate => oxaloacetate (M00011)
  Citrate cycle (TCA cycle, Krebs cycle) (M00009)
  Pyruvate oxidation, pyruvate => acetyl-CoA (M00307)

[Related pathways]
  Glycolysis / Gluconeogenesis; Ascorbate and aldarate metabolism; Fatty acid biosynthesis; Fatty acid degradation; Oxidative phosphorylation; Arginine biosynthesis; Alanine, aspartate and glutamate metabolism; Valine, leucine and isoleucine degradation; Tyrosine metabolism; D-Amino acid metabolism; Glyoxylate and dicarboxylate metabolism
